# Vesicle trafficking > post-Golgi trafficking > vacuolar protein sorting > regulatory factor (COV1)

Organism: Solanum lycopersicum
Source: MapMan bin assignment (PLAZA 5.0)

Genes assigned to this bin (5):
- LOC101251065 (protein CONTINUOUS VASCULAR RING 1)
- LOC101255752 (protein LIKE COV 3)
- LOC101249632 (protein LIKE COV 2)
- LOC101264314 (protein LIKE COV 2)
- LOC101254790 (protein LIKE COV 3-like)

Identifier: 22.3.3.3
Parent bin: Vesicle trafficking > post-Golgi trafficking > vacuolar protein sorting
